Organism: Acer truncatum
Source: MapMan bin assignment (PLAZA 5.0)

Citrate shuttle (20):
Atru.chr2.3546, Atru.chr3.2091, Atru.chr4.2100, Atru.chr9.1040, Atru.chr12.1714, Atru.chr1.2480, Atru.chr6.2515, Atru.chr7.2060, Atru.chr4.2999, Atru.chr4.2061, Atru.chr12.1598, Atru.chr4.2115, Atru.chr2.3526, Atru.chr12.1708, Atru.chr4.1555, Atru.chr11.2071, Atru.chr5.206, Atru.chr6.2516, Atru.chr7.1448, Atru.chr9.1095

Acetyl-CoA generation (14):
Atru.chr5.1548, Atru.chr6.1761, Atru.chr9.1849, Atru.chr10.1195, Atru.ctg97_1.72, Atru.chr13.1803, Atru.chr6.2744, Atru.chr4.2316, Atru.chr5.767, Atru.chr13.1822, Atru.chr5.2261, Atru.chr10.2274, Atru.chr4.2982, Atru.chr11.1284

Acetyl-CoA carboxylation (9):
Atru.chr5.480, Atru.chr5.481, Atru.chr13.1263, Atru.chr8.418, Atru.chr8.2139, Atru.chr13.1539, Atru.chr1.3089, Atru.chr12.118, Atru.chr12.1747

Plastidial synthase (ptFAS) system (21):
Atru.chr11.2418, Atru.chr7.1813, Atru.chr2.632, Atru.chr9.1933, Atru.chr11.2243, Atru.chr7.1750, Atru.chr4.1549, Atru.chr6.1422, Atru.chr4.164, Atru.chr11.2258, Atru.chr6.1834, Atru.chr4.151, Atru.chr10.1318, Atru.chr4.2745, Atru.chr12.1387, Atru.chr3.2424, Atru.chr9.1375, Atru.chr7.1284, Atru.chr8.1094, Atru.chr1.3220, Atru.chr6.1131

Mitochondrial synthase (mtFAS) system (12):
Atru.chr1.2274, Atru.chr1.3409_Atru.chr1.3410, Atru.chr12.1721, Atru.chr3.3691, Atru.chr3.3750, Atru.chr3.4126, Atru.chr5.41, Atru.chr5.71, Atru.chr6.3280, Atru.chr6.3296, Atru.chr8.1478, Atru.chr8.1769

Endoplasmic reticulum-localized elongase (FAE) system (46):
Atru.chr8.1964, Atru.chr3.3800, Atru.chr5.752, Atru.chr4.2824, Atru.chr7.1815, Atru.chr4.2311, Atru.chr12.478, Atru.chr6.628, Atru.chr4.2885, Atru.chr4.2292, Atru.chr13.1004, Atru.chr4.2295, Atru.chr3.1251, Atru.chr3.506, Atru.chr12.578, Atru.chr4.2296, Atru.chr4.2308, Atru.chr4.2307, Atru.chr4.2305, Atru.chr4.2822, Atru.chr1.595, Atru.chr6.856, Atru.chr3.3801, Atru.chr5.3025, Atru.chr7.1253,
Atru.chr2.79, Atru.chr4.2890, Atru.chr12.456, Atru.chr7.2240, Atru.chr7.2361, Atru.chr12.577, Atru.chr11.2202, Atru.chr7.1033, Atru.chr11.1250, Atru.chr5.3026, Atru.chr6.852, Atru.chr4.2306, Atru.chr4.2882, Atru.chr6.847, Atru.chr6.1999, Atru.chr4.2293, Atru.chr11.2254, Atru.chr13.460, Atru.chr4.2294, Atru.chr4.2299, Atru.chr4.2309

Desaturation (23):
Atru.chr10.611, Atru.chr2.3337, Atru.chr3.2406, Atru.chr11.1601, Atru.chr5.736, Atru.chr5.2120, Atru.chr8.2257, Atru.chr3.2915, Atru.chr13.801, Atru.chr8.1106, Atru.chr2.3340, Atru.chr7.108, Atru.chr3.2971, Atru.chr5.737, Atru.chr3.4197, Atru.chr2.214, Atru.chr12.2330, Atru.chr1.2951, Atru.chr4.1449, Atru.chr2.1564, Atru.chr13.1709, Atru.chr3.2405, Atru.chr2.3378

MapMan bin: Lipid metabolism > fatty acid biosynthesis
Identifier: 5.1
Parent bin: Lipid metabolism
Child terms with annotated genes: Lipid metabolism > fatty acid biosynthesis > citrate shuttle (20); Lipid metabolism > fatty acid biosynthesis > acetyl-CoA generation (14); Lipid metabolism > fatty acid biosynthesis > acetyl-CoA carboxylation (9); Lipid metabolism > fatty acid biosynthesis > plastidial fatty acid synthase (ptFAS) system (21); Lipid metabolism > fatty acid biosynthesis > mitochondrial fatty acid synthase (mtFAS) system (12); Lipid metabolism > fatty acid biosynthesis > endoplasmic reticulum-localized fatty acid elongase (FAE) system (46); Lipid metabolism > fatty acid biosynthesis > fatty acid desaturation (23)
